Pathway: Dioxin degradation - Candidatus Pelagibacter ubique
KEGG pathway pub00621
Organism: Candidatus Pelagibacter ubique (Prokaryotes > Bacteria > Alphaproteobacteria > Pelagibacter)
Genes are placed on KEGG's reference pathway by orthology. The organism may not use every step.
Only part of this genome's gene assignments is listed here.
Class: Metabolism > Xenobiotics biodegradation and metabolism

Reactions
  2-Hydroxy-2,4-pentadienoate => 4-Hydroxy-2-oxopentanoate. 2-Hydroxy-2,4-pentadienoate + H2O <=> 4-Hydroxy-2-oxopentanoate (R02601, EC 4.2.1.80). Catalysed by 2-keto-4-pentenoate hydratase: SAR11_0854.
